Cytoskeleton organisation > actin and tubulin folding > Prefoldin co-chaperone complex > component PFD5
Lolium perenne, MapMan bin assignment (PLAZA 5.0)

Identifier: 20.3.2.5
Parent bin: Cytoskeleton organisation > actin and tubulin folding > Prefoldin co-chaperone complex

Genes assigned to this bin (1):
- V3.Lp_chr1_0G8850
